Protein homeostasis > protein quality control > smallHsp holdase chaperone activities > class-C-II protein
Setaria viridis, MapMan bin assignment (PLAZA 5.0)

Identifier: 19.1.8.2
Parent bin: Protein homeostasis > protein quality control > smallHsp holdase chaperone activities

Genes assigned to this bin (2):
- LOC117856668 (17.5 kDa class II heat shock protein)
- LOC117856669 (17.5 kDa class II heat shock protein)
